Organism: Actinoallomurus bryophytorum. Proteins placed by automatic annotation (unreviewed entries).

Sub-pathway: L-ectoine from L-aspartate 4-semialdehyde
Step 2 of 3: diaminobutyrate acetyltransferase (EC 2.3.1.178). Genes: ectA (FB559_5762, A0A543CT11)
  L-2,4-diaminobutanoate + acetyl-CoA = (2S)-4-acetamido-2-aminobutanoate + CoA + H(+) [RHEA:16901]

Pathway: ectoine biosynthesis (amine and polyamine biosynthesis) in Actinoallomurus bryophytorum.
